Organism: Geoglobus acetivorans SBH6, genome GCA_000789255.1 (Euryarchaeota); 22 of 26 orthologous groups of one pathway present.

- AlaS, Alanyl-tRNA synthetase (COG0013; EC 6.1.1.7): GACE_1534 (AIY90569.1, 903 aa)
  tRNA(Ala) + L-alanine + ATP = L-alanyl-tRNA(Ala) + AMP + diphosphate
- AsnS, Aspartyl/asparaginyl-tRNA synthetase (COG0017; EC 6.1.1.22): GACE_1475 (AIY90513.1, 430 aa)
  tRNA(Asn) + L-asparagine + ATP = L-asparaginyl-tRNA(Asn) + AMP + diphosphate + H(+)
- ArgS, Arginyl-tRNA synthetase (COG0018; EC 6.1.1.19): GACE_0235 (AIY89292.1, 549 aa)
  tRNA(Arg) + L-arginine + ATP = L-arginyl-tRNA(Arg) + AMP + diphosphate
- CysS, Cysteinyl-tRNA synthetase (COG0215; EC 6.1.1.16): GACE_0418 (AIY89476.1, 465 aa)
  tRNA(Cys) + L-cysteine + ATP = L-cysteinyl-tRNA(Cys) + AMP + diphosphate
- GatA, Asp-tRNAAsn/Glu-tRNAGln amidotransferase A subunit or related amidase (COG0154; EC 6.3.5.7): GACE_0148 (AIY89205.1, 455 aa)
  L-glutamyl-tRNA(Gln) + L-glutamine + ATP + H2O = L-glutaminyl-tRNA(Gln) + L-glutamate + ADP + phosphate + H(+)
- GatB, Asp-tRNAAsn/Glu-tRNAGln amidotransferase B subunit (COG0064): GACE_0281 (AIY89337.1, 474 aa)
- GatC, Asp-tRNAAsn/Glu-tRNAGln amidotransferase C subunit (COG0721): GACE_0147 (AIY89204.1, 93 aa)
- GRS1, Glycyl-tRNA synthetase (COG0423; EC 6.1.1.14): GACE_1984 (AIY91008.1, 565 aa)
  tRNA(Gly) + glycine + ATP = glycyl-tRNA(Gly) + AMP + diphosphate
- HisS, Histidyl-tRNA synthetase (COG0124; EC 6.1.1.21): GACE_1231 (AIY90270.1, 390 aa)
  tRNA(His) + L-histidine + ATP = L-histidyl-tRNA(His) + AMP + diphosphate + H(+)
- IleS, Isoleucyl-tRNA synthetase (COG0060; EC 6.1.1.5): GACE_1221 (AIY90260.1, 1028 aa)
  tRNA(Ile) + L-isoleucine + ATP = L-isoleucyl-tRNA(Ile) + AMP + diphosphate
- LeuS, Leucyl-tRNA synthetase (COG0495; EC 6.1.1.4): GACE_0949 (AIY89996.1, 932 aa)
  tRNA(Leu) + L-leucine + ATP = L-leucyl-tRNA(Leu) + AMP + diphosphate
- LysS, Lysyl-tRNA synthetase (class I) (COG1384; EC 6.1.1.6): GACE_0230 (AIY89287.1, 499 aa)
  tRNA(Lys) + L-lysine + ATP = L-lysyl-tRNA(Lys) + AMP + diphosphate
- MetG, Methionyl-tRNA synthetase (COG0143; EC 6.1.1.10): GACE_1550 (AIY90585.1, 633 aa)
  tRNA(Met) + L-methionine + ATP = L-methionyl-tRNA(Met) + AMP + diphosphate
- PheS, Phenylalanyl-tRNA synthetase alpha subunit (COG0016; EC 6.1.1.20): GACE_1854 (AIY90881.1, 477 aa)
  tRNA(Phe) + L-phenylalanine + ATP = L-phenylalanyl-tRNA(Phe) + AMP + diphosphate + H(+)
- PheT, Phenylalanyl-tRNA synthetase beta subunit (COG0072; EC 6.1.1.20): GACE_0384 (AIY89442.1, 547 aa)
  tRNA(Phe) + L-phenylalanine + ATP = L-phenylalanyl-tRNA(Phe) + AMP + diphosphate + H(+)
- ProS, Prolyl-tRNA synthetase (COG0442; EC 6.1.1.15): GACE_1200 (AIY90239.1, 475 aa)
  tRNA(Pro) + L-proline + ATP = L-prolyl-tRNA(Pro) + AMP + diphosphate
- SerS, Seryl-tRNA synthetase (COG0172; EC 6.1.1.11): GACE_1889 (AIY90915.1, 452 aa)
  (1) tRNA(Ser) + L-serine + ATP = L-seryl-tRNA(Ser) + AMP + diphosphate + H(+). (2) tRNA(Sec) + L-serine + ATP = L-seryl-tRNA(Sec) + AMP + diphosphate + H(+)
- SepRS, O-phosphoseryl-tRNA(Cys) synthetase (COG2024; EC 6.1.1.27): GACE_0149 (AIY89206.1, 530 aa)
  tRNA(Cys) + O-phospho-L-serine + ATP = O-phospho-L-seryl-tRNA(Cys) + AMP + diphosphate
- TrpS, Tryptophanyl-tRNA synthetase (COG0180; EC 6.1.1.2): GACE_1708 (AIY90738.1, 422 aa)
  tRNA(Trp) + L-tryptophan + ATP = L-tryptophyl-tRNA(Trp) + AMP + diphosphate + H(+)
- TyrS, Tyrosyl-tRNA synthetase (COG0162; EC 6.1.1.1): GACE_1753 (AIY90782.1, 324 aa)
  tRNA(Tyr) + L-tyrosine + ATP = L-tyrosyl-tRNA(Tyr) + AMP + diphosphate + H(+)
- ThrS, Threonyl-tRNA synthetase (COG0441; EC 6.1.1.3): GACE_1190 (AIY90229.1, 618 aa)
  tRNA(Thr) + L-threonine + ATP = L-threonyl-tRNA(Thr) + AMP + diphosphate + H(+)
- ValS, Valyl-tRNA synthetase (COG0525; EC 6.1.1.9): GACE_1171 (AIY90211.1, 864 aa)
  tRNA(Val) + L-valine + ATP = L-valyl-tRNA(Val) + AMP + diphosphate
Not found in this genome: AspS (COG0173), GlyS (COG0751), GlyQ (COG0752), LysU (COG1190)

Pathway or system: Aminoacyl-tRNA synthetases.
